Pathway: Ascorbate and aldarate metabolism - Lysinibacillus fusiformis
KEGG pathway lfu00053
Organism: Lysinibacillus fusiformis (Prokaryotes > Bacteria > Bacilli > Lysinibacillus)
Projected from a reference pathway through KEGG orthologs, so not all of it need apply to this organism.
Class: Metabolism > Carbohydrate metabolism

Reactions
  Ascorbate => L-Ascorbate 6-phosphate. Protein N(pi)-phospho-L-histidine + Ascorbate <=> Protein histidine + L-Ascorbate 6-phosphate (R07671, EC 2.7.1.194). Catalysed by ascorbate PTS system EIIA or EIIAB component: HR49_17065; ascorbate PTS system EIIB component: HR49_17070; ascorbate PTS system EIIC component: HR49_17075.
  L-Xylulose 5-phosphate => L-Ribulose 5-phosphate. L-Ribulose 5-phosphate <=> L-Xylulose 5-phosphate (R03244, EC 5.1.3.22). Catalysed by L-ribulose-5-phosphate 3-epimerase: HR49_21415.
  D-Glucuronolactone <=> D-Glucarate. D-Glucuronolactone + NAD+ + 2 H2O <=> D-Glucarate + NADH + H+ (R02957, EC 1.2.1.3). Catalysed by aldehyde dehydrogenase (NAD+): HR49_02810, HR49_15140, HR49_19770.
  2,5-Dioxopentanoate <=> 2-Oxoglutarate. 2,5-Dioxopentanoate + NADP+ + H2O <=> 2-Oxoglutarate + NADPH + H+ (R00264, EC 1.2.1.3). Catalysed by aldehyde dehydrogenase (NAD+): HR49_02810, HR49_15140, HR49_19770.
